Organism: Flavobacterium dankookense. Proteins placed by automatic annotation (unreviewed entries).

Other members. Genes: efp (BC748_2502, A0A4R6Q7E0)

Pathway: polypeptide chain elongation (protein biosynthesis) in Flavobacterium dankookense.
